Protein homeostasis > proteolysis > metallopeptidase activities > carboxypeptidase activities
Medicago truncatula, MapMan bin assignment (PLAZA 5.0)

Identifier: 19.4.5.7
Parent bin: Protein homeostasis > proteolysis > metallopeptidase activities
Child terms with annotated genes: Protein homeostasis > proteolysis > metallopeptidase activities > carboxypeptidase activities > M14-class carboxypeptidase (1); Protein homeostasis > proteolysis > metallopeptidase activities > carboxypeptidase activities > M14-class carboxypeptidase (SOL) (1); Protein homeostasis > proteolysis > metallopeptidase activities > carboxypeptidase activities > M28-class carboxypeptidase (4)

Protein homeostasis > proteolysis > metallopeptidase activities > carboxypeptidase activities > M14-class carboxypeptidase (1):
Medtr3g115290

Protein homeostasis > proteolysis > metallopeptidase activities > carboxypeptidase activities > M14-class carboxypeptidase (SOL) (1):
Medtr1g097955

Protein homeostasis > proteolysis > metallopeptidase activities > carboxypeptidase activities > M28-class carboxypeptidase (4):
Medtr1g095040, Medtr6g088825, Medtr7g107100, Medtr8g080470
